Organism: Elaeis guineensis
Source: PlantRegMap
Method: promoter scan with the factor's binding motif, no further support

Genes with the motif in their promoter (192):
LOC105032453, LOC105032556, LOC105032781, LOC105032968, LOC105032990, LOC105033010, LOC105033022, LOC105033443, LOC105033481, LOC105033604, LOC105033858, LOC105033918, LOC105033957, LOC105034244, LOC105034294, LOC105034321, LOC105034380, LOC105034424, LOC105034500, LOC105034818, LOC105034952, LOC105035188, LOC105035300, LOC105035315, LOC105035494,
LOC105035704, LOC105035715, LOC105035780, LOC105035925, LOC105036183, LOC105036202, LOC105036606, LOC105037169, LOC105037260, LOC105037272, LOC105037535, LOC105037586, LOC105037600, LOC105037793, LOC105037931, LOC105037942, LOC105038049, LOC105038564, LOC105038759, LOC105038884, LOC105039112, LOC105039305, LOC105039645, LOC105039695, LOC105039754,
LOC105039931, LOC105040282, LOC105040494, LOC105040497, LOC105040551, LOC105040611, LOC105040728, LOC105041118, LOC105041125, LOC105041146, LOC105041217, LOC105041315, LOC105041408, LOC105041426, LOC105041478, LOC105042145, LOC105042337, LOC105042389, LOC105042465, LOC105042800, LOC105043229, LOC105043352, LOC105043655, LOC105043851, LOC105044059,
LOC105044251, LOC105044414, LOC105044493, LOC105044533, LOC105044627, LOC105044899, LOC105044998, LOC105045094, LOC105045239, LOC105045282, LOC105045436, LOC105045627, LOC105046535, LOC105046628, LOC105046831, LOC105046942, LOC105047178, LOC105047231, LOC105048149, LOC105048772, LOC105048846, LOC105048891, LOC105048940, LOC105048956, LOC105049157,
LOC105049762, LOC105049864, LOC105049921, LOC105050600, LOC105050650, LOC105050653, LOC105050655, LOC105050717, LOC105050799, LOC105050961, LOC105051077, LOC105051081, LOC105051227, LOC105051278, LOC105051352, LOC105051402, LOC105051469, LOC105051767, LOC105051776, LOC105051818, LOC105051927, LOC105051943, LOC105051975, LOC105052080, LOC105052454,
LOC105052559, LOC105052717, LOC105052733, LOC105052867, LOC105053048, LOC105053063, LOC105053092, LOC105053127, LOC105053662, LOC105053670, LOC105053930, LOC105053944, LOC105054121, LOC105054505, LOC105054540, LOC105054660, LOC105054691, LOC105055056, LOC105055175, LOC105055385, LOC105055515, LOC105055588, LOC105055793, LOC105055889, LOC105056052,
LOC105056217, LOC105056282, LOC105056351, LOC105056550, LOC105056625, LOC105056877, LOC105057188, LOC105057226, LOC105057269, LOC105057430, LOC105057728, LOC105057894, LOC105057912, LOC105057997, LOC105058439, LOC105058597, LOC105058806, LOC105058876, LOC105058900, LOC105059092, LOC105059128, LOC105059507, LOC105059712, LOC105059970, LOC105060031,
LOC105060162, LOC105060218, LOC105060288, LOC105060299, LOC105060308, LOC105060338, LOC105060501, LOC105060543, LOC105060711, LOC105060871, LOC105061063, LOC105061157, LOC105061369, LOC105061398, petG, petL, TRNAL-AAG

Regulon: LOC105058553 targets
Product: uncharacterized LOC105058553
